Pathway: Mismatch repair - Spiroplasma diminutum
KEGG pathway sdi03430
Organism: Spiroplasma diminutum (Prokaryotes > Bacteria > Mycoplasmatota > Spiroplasma)
Projected from a reference pathway through KEGG orthologs, so not all of it need apply to this organism.
Class: Genetic Information Processing > Replication and repair

Genes:
* pcrA (SDIMI_v3c00990): ATP-dependent DNA helicase [K03657; EC 5.6.2.4]
* xseA (SDIMI_v3c04340): exodeoxyribonuclease VII large subunit [K03601; EC 3.1.11.6]
* SDIMI_v3c04350: hypothetical protein [K03602; EC 3.1.11.6]
* SDIMI_v3c02720: single-stranded DNA-binding protein [K03111]
* ssbA (SDIMI_v3c00220): single-strand DNA-binding protein [K03111]
* dnaE (SDIMI_v3c07090): DNA polymerase III subunit alpha [K02337; EC 2.7.7.7]
* polC (SDIMI_v3c05970): DNA polymerase III subunit alpha (PolC) [K03763; EC 2.7.7.7]
* dnaN (SDIMI_v3c00020): DNA polymerase III subunit beta [K02338; EC 2.7.7.7]
* dnaX (SDIMI_v3c00070): DNA polymerase III subunits gamma and tau [K02343; EC 2.7.7.7]
* holA (SDIMI_v3c04620): DNA polymerase III subunit delta [K02340; EC 2.7.7.7]
* holB (SDIMI_v3c00100): DNA polymerase III subunit delta' [K02341; EC 2.7.7.7]
* ligA (SDIMI_v3c01160): NAD-dependent DNA ligase [K01972; EC 6.5.1.2]
* dam (SDIMI_v3c05430): adenine specific DNA methyltransferase [K06223; EC 2.1.1.72]
